Molybdopterin biosynthesis in Pyricularia oryzae 70-15

Class: Cofactor biosynthesis. Proteins placed by automatic annotation (unreviewed entries).

Member: molybdopterin molybdotransferase (EC 2.10.1.1); molybdopterin adenylyltransferase (EC 2.7.7.75). Genes: MGG_06109 (G4N5H5), MGG_03258 (G4N9U4)
  adenylyl-molybdopterin + molybdate = Mo-molybdopterin + AMP + H(+) [RHEA:35047]
  molybdopterin + ATP + H(+) = adenylyl-molybdopterin + diphosphate [RHEA:31331]
Member: GTP 3',8-cyclase (EC 4.1.99.22). Genes: MGG_15606 (G4MVL5)
  GTP + AH2 + S-adenosyl-L-methionine = (8S)-3',8-cyclo-7,8-dihydroguanosine 5'-triphosphate + 5'-deoxyadenosine + L-methionine + A + H(+) [RHEA:49576]
Other members. Genes: cnxG (MGG_09893, G4MR43)
